Vancomycin resistance - Cellulomonas shaoxiangyii
KEGG pathway celz01502
Organism: Cellulomonas shaoxiangyii (Prokaryotes > Bacteria > Actinomycetota > Cellulomonas)
Projected from a reference pathway through KEGG orthologs, so not all of it need apply to this organism.
Class: Human Diseases > Drug resistance: antimicrobial

Vancomycin (VCM) is a glycopeptide antibiotic agent that inhibits the synthesis of peptidolgycan in the production of bacterial cell walls. It is active in most Gram-positive bacteria and acts by binding to the D-Ala-D-Ala C-terminus of pentapeptide, thus blocking the addition of subunits to the peptidoglycan backbone. The resistance to VCM was first described among enterococci in the late 1980s in Europe. Subsequently, vancomycin-resistant enteococci (VRE) have been observed in many countries. The genes encoding resistance are carried on plasmids that can tranfer themselves from cell to cell and on tranponsons that can jump from plamids to the chromosome. Up to now, at least six resistance operon types are characterized, namely VanA, VanB, VanC, VanD, VanE and VanG. The VanA and VanB operons are detected on plasmids or in the chromosome, whereas the rest are found in the chromosome. In addition, Streptomyces, which is non-pathogenic, non-glycopeptide-producing actinomycete, also shows high-level resistance to VCM. In Streptomyces, novel genes (vanK and vanJ) are characterized with no counterparts found in the resistance clusters of pathogenic bacteria. The expression of vancomycin resistance pathway is induced by the VanS-VanR two component system, and D-Ala-D-Lac or D-Ala-D-Ser dipsipeptides are formed in place of D-Ala-D-Ala dipeptide. Thus, VCM cannot bind to pentadepsipeptide[D-Lac] or pentadepsipeptide[D-Ser]. The D-Ala-D-Lac variation shows high levels of resistance to VCM, especially in VanA type, wheras the D-Ala-D-Ser variation shows low levels of resistance. The modified pepidoglycan can interact with cross-linking enzymes (PBPs), thus cell wall is successfully formed.

Genes
- E5225_06075: D-alanine--D-alanine ligase [K01921; EC 6.3.2.4]
- alr (E5225_04645): alanine racemase [K01775; EC 5.1.1.1]
- E5225_10300: UDP-N-acetylmuramoyl-tripeptide--D-alanyl-D-alanine ligase [K01929; EC 6.3.2.10]
- E5225_10295: phospho-N-acetylmuramoyl-pentapeptide-transferase [K01000; EC 2.7.8.13]
- E5225_02840: D-alanyl-D-alanine carboxypeptidase family protein [K07260; EC 3.4.17.14]
- E5225_11980: peptidase M15 [K07260; EC 3.4.17.14]
- E5225_15690: peptidase M15 [K07260; EC 3.4.17.14]
